Pathway: Amino sugar and nucleotide sugar metabolism - Psychrosphaera ytuae
KEGG pathway psym00520
Organism: Psychrosphaera ytuae (Prokaryotes > Bacteria > other Gammaproteobacteria > Psychrosphaera)
Genes are placed on KEGG's reference pathway by orthology. The organism may not use every step.
Class: Metabolism > Glycan biosynthesis and metabolism

[UDP-MurNAc biosynthesis, Fru-6P => UDP-MurNAc (module M00995, complete in this genome)]
1. D-Fructose 6-phosphate => D-Glucosamine 6-phosphate. L-Glutamine + D-Fructose 6-phosphate <=> L-Glutamate + D-Glucosamine 6-phosphate (R00768, EC 2.6.1.16). Catalysed by glutamine---fructose-6-phosphate transaminase (isomerizing): glmS (J1N51_08325).
2. D-Glucosamine 6-phosphate <=> alpha-D-Glucosamine 1-phosphate. alpha-D-Glucosamine 1-phosphate <=> D-Glucosamine 6-phosphate (R02060, EC 5.4.2.10). Catalysed by phosphoglucosamine mutase: glmM (J1N51_05340).
3. alpha-D-Glucosamine 1-phosphate => N-Acetyl-alpha-D-glucosamine 1-phosphate. Acetyl-CoA + alpha-D-Glucosamine 1-phosphate <=> CoA + N-Acetyl-alpha-D-glucosamine 1-phosphate (R05332, EC 2.3.1.157). Catalysed by bifunctional UDP-N-acetylglucosamine pyrophosphorylase / glucosamine-1-phosphate N-acetyltransferase: glmU (J1N51_08305).
4. N-Acetyl-alpha-D-glucosamine 1-phosphate => UDP-N-acetyl-alpha-D-glucosamine. UTP + N-Acetyl-alpha-D-glucosamine 1-phosphate <=> Diphosphate + UDP-N-acetyl-alpha-D-glucosamine (R00416, EC 2.7.7.23). Catalysed by bifunctional UDP-N-acetylglucosamine pyrophosphorylase / glucosamine-1-phosphate N-acetyltransferase: glmU.
5. UDP-N-acetyl-alpha-D-glucosamine => UDP-N-acetyl-3-(1-carboxyvinyl)-D-glucosamine. Phosphoenolpyruvate + UDP-N-acetyl-alpha-D-glucosamine <=> UDP-N-acetyl-3-(1-carboxyvinyl)-D-glucosamine + Orthophosphate (R00660, EC 2.5.1.7). Catalysed by UDP-N-acetylglucosamine 1-carboxyvinyltransferase: murA (J1N51_11955).
6. UDP-N-acetyl-3-(1-carboxyvinyl)-D-glucosamine => UDP-N-acetylmuramate. UDP-N-acetylmuramate + NAD+ <=> UDP-N-acetyl-3-(1-carboxyvinyl)-D-glucosamine + NADH + H+ (R03191, EC 1.3.1.98). Catalysed by UDP-N-acetylmuramate dehydrogenase: J1N51_03855, murB (J1N51_08555). Alternatively: UDP-N-acetylmuramate + NADP+ <=> UDP-N-acetyl-3-(1-carboxyvinyl)-D-glucosamine + NADPH + H+ (R03192, EC 1.3.1.98). Catalysed by UDP-N-acetylmuramate dehydrogenase: J1N51_03855, murB.

[UDP-Glc biosynthesis, Glc => UDP-Glc (module M00549, complete in this genome)]
1. alpha-D-Glucose => alpha-D-Glucose 6-phosphate. ATP + alpha-D-Glucose <=> ADP + alpha-D-Glucose 6-phosphate (R01786, EC 2.7.1.2). Catalysed by glucokinase: J1N51_02540.
2. alpha-D-Glucose 6-phosphate <=> D-Glucose 1-phosphate. D-Glucose 1-phosphate <=> alpha-D-Glucose 6-phosphate (R00959, EC 5.4.2.2). Catalysed by phosphoglucomutase: J1N51_02035.
3. D-Glucose 1-phosphate <=> UDP-glucose. UTP + D-Glucose 1-phosphate <=> Diphosphate + UDP-glucose (R00289, EC 2.7.7.9). Catalysed by UTP--glucose-1-phosphate uridylyltransferase: galU (J1N51_03865).

[UDP-GlcA/GalA biosynthesis, UDP-Glc => UDP-GlcA => UDP-GalA (module M00999, complete in this genome)]
1. UDP-glucose => UDP-glucuronate. UDP-glucose + H2O + 2 NAD+ <=> UDP-glucuronate + 2 NADH + 2 H+ (R00286, EC 1.1.1.22). Catalysed by UDPglucose 6-dehydrogenase: J1N51_03965.
2. UDP-glucuronate <=> UDP-D-galacturonate (R01385, EC 5.1.3.6). Catalysed by UDP-glucuronate 4-epimerase: J1N51_03970.

[Further reactions]
1,6-Anhydro-N-acetyl-beta-muramate => N-Acetylmuramic acid 6-phosphate. ATP + 1,6-Anhydro-N-acetyl-beta-muramate + H2O <=> ADP + N-Acetylmuramic acid 6-phosphate (R12755, EC 2.7.1.170). Catalysed by anhydro-N-acetylmuramic acid kinase: J1N51_13125.
UDP-glucose <=> UDP-alpha-D-galactose (R00291, EC 5.1.3.2). Catalysed by UDP-glucose 4-epimerase: galE (J1N51_03810).
UDP-N-acetyl-alpha-D-glucosamine <=> UDP-N-acetyl-D-mannosamine (R00420, EC 5.1.3.14). Catalysed by UDP-N-acetylglucosamine 2-epimerase (non-hydrolysing): wecB (J1N51_03950), wecB (J1N51_10195).
N-Acetyl-D-glucosamine 6-phosphate => D-Glucosamine 6-phosphate. N-Acetyl-D-glucosamine 6-phosphate + H2O <=> D-Glucosamine 6-phosphate + Acetate (R02059, EC 3.5.1.25). Catalysed by N-acetylglucosamine-6-phosphate deacetylase: nagA (J1N51_10790).
N-Acetyl-D-glucosamine => N-Acetyl-D-glucosamine 6-phosphate. Protein N(pi)-phospho-L-histidine + N-Acetyl-D-glucosamine <=> Protein histidine + N-Acetyl-D-glucosamine 6-phosphate (R05199, EC 2.7.1.193). Catalysed by sugar PTS system EIIA component: J1N51_02290.
Chitobiose => N-Acetyl-D-glucosamine. Chitobiose + H2O <=> 2 N-Acetyl-D-glucosamine (R00022, EC 3.2.1.52). Catalysed by beta-N-acetylhexosaminidase: nagZ (J1N51_02070), J1N51_06035.
N-Acetylmuramic acid 6-phosphate <=> N-Acetyl-D-glucosamine 6-phosphate. (R)-Lactate + N-Acetyl-D-glucosamine 6-phosphate <=> N-Acetylmuramic acid 6-phosphate + H2O (R08555, EC 4.2.1.126). Catalysed by N-acetylmuramic acid 6-phosphate etherase: murQ (J1N51_06040).
N-Acetylmuramate => N-Acetylmuramic acid 6-phosphate. N-Acetylmuramate + Protein N(pi)-phospho-L-histidine <=> N-Acetylmuramic acid 6-phosphate + Protein histidine (R08559, EC 2.7.1.192). Catalysed by sugar PTS system EIIA component: J1N51_02290.
alpha-D-Glucose 6-phosphate <=> beta-D-Fructose 6-phosphate (R02740, EC 5.3.1.9). Catalysed by glucose-6-phosphate isomerase: pgi (J1N51_06320).
alpha-D-Glucose 6-phosphate <=> D-Fructose 6-phosphate (R13199, EC 5.3.1.9). Catalysed by glucose-6-phosphate isomerase: pgi.
D-Glucose 1-phosphate <=> ADP-glucose. ATP + D-Glucose 1-phosphate <=> Diphosphate + ADP-glucose (R00948, EC 2.7.7.27). Catalysed by glucose-1-phosphate adenylyltransferase: glgC (J1N51_08815).
D-Fructose => D-Fructose 6-phosphate. ATP + D-Fructose <=> ADP + D-Fructose 6-phosphate (R00760, EC 2.7.1.4). Catalysed by fructokinase: J1N51_05130.
D-Glucose => alpha-D-Glucose 6-phosphate. Protein N(pi)-phospho-L-histidine + D-Glucose <=> Protein histidine + alpha-D-Glucose 6-phosphate (R02738, EC 2.7.1.199). Catalysed by sugar PTS system EIIA component: J1N51_02290.

[Modules complete in this genome]
UDP-Glc biosynthesis, Glc => UDP-Glc (M00549)
UDP-GlcNAc biosynthesis, prokaryotes, Fru-6P => UDP-GlcNAc (M00909)
UDP-MurNAc biosynthesis, Fru-6P => UDP-MurNAc (M00995)
UDP-GlcA/GalA biosynthesis, UDP-Glc => UDP-GlcA => UDP-GalA (M00999)
